Organism: Thermocoleostomius sinensis A174, genome GCF_026802175.1 (Cyanobacteriota); 8 of 11 orthologous groups of one pathway present.

- Gdh, Glucose 1-dehydrogenase (COG1063; EC 1.1.1.47): OXH18_RS13795 (WP_268607662.1, 393 aa), OXH18_RS16360 (WP_268608170.1, 357 aa), OXH18_RS19040 (WP_268608968.1, 341 aa)
- Gld, Glucose 1-dehydrogenase (COG2303; EC 1.1.5.9): OXH18_RS06635 (WP_268611671.1, 556 aa), OXH18_RS16940 (WP_268608285.1, 558 aa), OXH18_RS17435 (WP_268608409.1, 503 aa)
- Gnl, Gluconolactonase (COG3386; EC 3.1.1.17): OXH18_RS12810 (WP_268607473.1, 290 aa)
- GntF, Gluconate kinase (COG1070; EC 2.7.1.12): OXH18_RS11395 (WP_268612904.1, 447 aa), OXH18_RS17145 (WP_268608334.1, 508 aa)
- Gad, Gluconate dehydratase (COG4948; EC 4.2.1.39): OXH18_RS05015 (WP_268611308.1, 357 aa), OXH18_RS20000 (WP_268609229.1, 342 aa)
- CutA, Glyceraldehyde dehydrogenase large chain (COG1529; EC 1.2.99.8): OXH18_RS03220 (WP_268610981.1, 923 aa)
- CutB, Glyceraldehyde dehydrogenase medium chain (COG1319; EC 1.2.99.8): OXH18_RS02550 (WP_268610853.1, 271 aa)
- CutC, Glyceraldehyde dehydrogenase small chain (COG2080; EC 1.2.99.8): OXH18_RS03220 (WP_268610981.1, 923 aa)
Not found in this genome: GntK (COG3265), GckA (COG2379), GarK (COG1929)

Pathway or system: Non-phosphorylated Entner-Doudoroff pathway.
